DTTP biosynthesis in Cecembia rubra

Class: Pyrimidine metabolism. Proteins placed by automatic annotation (unreviewed entries).

Member: thymidylate synthase (EC 2.1.1.45). Genes: thyA (CLV48_102109, A0A2P8EA28)
  dUMP + (6R)-5,10-methylene-5,6,7,8-tetrahydrofolate = 7,8-dihydrofolate + dTMP [RHEA:12104]
